UDP-N-acetyl-alpha-D-glucosamine biosynthesis in Alishewanella aestuarii B11

Class: Nucleotide-sugar biosynthesis. Proteins placed by automatic annotation (unreviewed entries).

Sub-pathway: UDP-N-acetyl-alpha-D-glucosamine from N-acetyl-alpha-D-glucosamine 1-phosphate
Step 1 of 1: UDP-N-acetylglucosamine diphosphorylase (EC 2.7.7.23); glucosamine-1-phosphate N-acetyltransferase (EC 2.3.1.157). Genes: glmU (AEST_00710, J1YGE3)
  N-acetyl-alpha-D-glucosamine 1-phosphate + UTP + H(+) = UDP-N-acetyl-alpha-D-glucosamine + diphosphate [RHEA:13509]
  alpha-D-glucosamine 1-phosphate + acetyl-CoA = N-acetyl-alpha-D-glucosamine 1-phosphate + CoA + H(+) [RHEA:13725]
